A KEGG organism pathway
Organism: Leptospirillum sp. Group II (Prokaryotes > Bacteria > Nitrospirota > Leptospirillum)
The steps and any description are KEGG's general ones. This genome's genes are matched to them by orthology.

Reactions:
  Selenate => Adenylyl selenate. ATP + Selenate <=> Diphosphate + Adenylyl selenate (R04929, EC 2.7.7.4). Catalysed by sulfate adenylyltransferase: sat (ABH19_02955).
  Selenohomocysteine => L-Selenomethionine. Selenohomocysteine + 5-Methyltetrahydropteroyltri-L-glutamate <=> L-Selenomethionine + Tetrahydropteroyltri-L-glutamate (R09365, EC 2.1.1.13). Catalysed by 5-methyltetrahydrofolate--homocysteine methyltransferase: ABH19_08500.
  L-Selenomethionine => Methaneselenol. L-Selenomethionine + H2O <=> Methaneselenol + Ammonia + 2-Oxobutanoate (R04770, EC 4.4.1.11). Catalysed by methionine-gamma-lyase: ABH19_01930.
  L-Selenomethionine => Selenomethionyl-tRNA(Met). ATP + L-Selenomethionine + tRNA(Met) <=> AMP + Diphosphate + Selenomethionyl-tRNA(Met) (R04773, EC 6.1.1.10). Catalysed by methionyl-tRNA synthetase: ABH19_11290.
  Selenite => Hydrogen selenide. Hydrogen selenide + 3 NADP+ + 3 H2O <=> Selenite + 3 NADPH + 5 H+ (R03596, EC 1.8.1.9). Catalysed by thioredoxin reductase (NADPH): ABH19_12975.
  Methylselenic acid => Methaneselenol. 2 NADPH + 2 H+ + Methylselenic acid <=> 2 NADP+ + 2 H2O + Methaneselenol (R09372, EC 1.8.1.9). Catalysed by thioredoxin reductase (NADPH): ABH19_12975.

Name of this pathway: Selenocompound metabolism - Leptospirillum sp. Group II
KEGG pathway leg00450
Class: Metabolism > Metabolism of other amino acids
